A KEGG organism pathway
Organism: Flagellimonas oceani (Prokaryotes > Bacteria > Bacteroidota > Flagellimonas)
The steps and any description are KEGG's general ones. This genome's genes are matched to them by orthology.

Genes:
* htpG (GVT53_01860): molecular chaperone HtpG [K04079]
* GVT53_06580: tRNA-Met [K14230]
* GVT53_14550: tRNA-Met [K14230]
* GVT53_17125: tRNA-Ile [K14230]
* dnaK (GVT53_08445): molecular chaperone DnaK [K04043]
* groL (GVT53_14740): chaperonin GroEL [K04077; EC 5.6.1.7]
* GVT53_05365: hypothetical protein [K07232; EC 4.3.2.7]

The pathway described above: Integrated stress response (ISR) signaling pathway - Flagellimonas oceani
KEGG pathway mut04156
Class: Cellular Processes > Cell growth and death
